Growth in Aspergillus oryzae
Subsystem of pAo_NRRL_5592 (panAsp-GEM), a genome-scale metabolic model of Aspergillus oryzae. It holds 1 reaction.

Boundary reactions, cytoplasm, leaves the system: biomass.